Organism: Capnocytophaga felis. Proteins placed by automatic annotation (unreviewed entries).

Other members. Genes: idi (RCZ01_10710, A0A5M4B846)

Pathway: dimethylallyl diphosphate biosynthesis (isoprenoid biosynthesis) in Capnocytophaga felis.
